MapMan bin: Polyamine metabolism > putrescine biosynthesis > plastidial/nuclear pathway > agmatine iminohydrolase
Species: Actinidia chinensis
Database: MapMan bin assignment (PLAZA 5.0)
Identifier: 8.1.1.2
Parent bin: Polyamine metabolism > putrescine biosynthesis > plastidial/nuclear pathway

Genes assigned to this bin (2):
- Actinidia01418
- Actinidia10430
